Nitrate reduction (assimilation) in Cryobacterium mannosilyticum

Class: Nitrogen metabolism. Proteins placed by automatic annotation (unreviewed entries).

Member: assimilatory sulfite reductase (ferredoxin) (EC 1.8.7.1). Genes: E3O32_15515 (A0A4R8W176)
  hydrogen sulfide + 6 oxidized [2Fe-2S]-[ferredoxin] + 3 H2O = sulfite + 6 reduced [2Fe-2S]-[ferredoxin] + 7 H(+) [RHEA:23132]
